UMP biosynthesis via de novo pathway in Chitinophaga jiangningensis

Class: Pyrimidine metabolism. Proteins placed by automatic annotation (unreviewed entries).

Sub-pathway: (S)-dihydroorotate from bicarbonate
Step 1 of 3: carbamoyl-phosphate synthase (glutamine-hydrolyzing) (EC 6.3.5.5); glutaminase (EC 3.5.1.2). Genes: carA (SAMN05444266_106219, A0A1M7FNZ1)
  hydrogencarbonate + L-glutamine + 2 ATP + H2O = carbamoyl phosphate + L-glutamate + 2 ADP + phosphate + 2 H(+) [RHEA:18633]
  L-glutamine + H2O = L-glutamate + NH4(+) [RHEA:15889]
Step 2 of 3: aspartate carbamoyltransferase (EC 2.1.3.2). Genes: pyrB (SAMN05444266_103498, A0A1M7B214)
  carbamoyl phosphate + L-aspartate = N-carbamoyl-L-aspartate + phosphate + H(+) [RHEA:20013]

Sub-pathway: orotate from (S)-dihydroorotate (quinone route)
Step 1 of 1: dihydroorotate dehydrogenase (quinone) (EC 1.3.5.2). Genes: pyrD (SAMN05444266_101724, A0A1M6WQH3)
  (S)-dihydroorotate + a quinone = orotate + a quinol [RHEA:30187]

Sub-pathway: UMP from orotate
Step 1 of 2: orotate phosphoribosyltransferase (EC 2.4.2.10). Genes: pyrE (SAMN05444266_102380, A0A1M6YLK6)
  orotidine 5'-phosphate + diphosphate = orotate + 5-phospho-alpha-D-ribose 1-diphosphate [RHEA:10380]
Step 2 of 2: orotidine-5'-phosphate decarboxylase (EC 4.1.1.23). Genes: SAMN05444266_11364 (A0A1M7MHI9)
  orotidine 5'-phosphate + H(+) = UMP + CO2 [RHEA:11596]
